Organism: Aureibaculum algae. Proteins placed by automatic annotation (unreviewed entries).

Sub-pathway: menaquinol from 1,4-dihydroxy-2-naphthoate
Step 1 of 2: 1,4-dihydroxy-2-naphthoate polyprenyltransferase (EC 2.5.1.74). Genes: menA (FF125_13965, A0A5B7TRA7)
  an all-trans-polyprenyl diphosphate + 1,4-dihydroxy-2-naphthoate + H(+) = a 2-demethylmenaquinol + CO2 + diphosphate [RHEA:26478]
Step 2 of 2: demethylmenaquinone methyltransferase (EC 2.1.1.163). Genes: ubiE (FF125_20465, A0A5B7TWH2)
  a 2-demethylmenaquinol + S-adenosyl-L-methionine = a menaquinol + S-adenosyl-L-homocysteine + H(+) [RHEA:42640]

Not placed at a step:
Member: 2-succinyl-5-enolpyruvyl-6-hydroxy-3-cyclohexene-1-carboxylic-acid synthase (EC 2.2.1.9). Genes: menD (FF125_05580, A0A5B7TSK0)
  isochorismate + 2-oxoglutarate + H(+) = 5-enolpyruvoyl-6-hydroxy-2-succinyl-cyclohex-3-ene-1-carboxylate + CO2 [RHEA:25593]
Member: 1,4-dihydroxy-2-naphthoyl-CoA synthase (EC 4.1.3.36). Genes: menB (FF125_05590, A0A5B7TMB1)
  2-succinylbenzoyl-CoA + H(+) = 1,4-dihydroxy-2-naphthoyl-CoA + H2O [RHEA:26562]

Pathway: menaquinone biosynthesis (quinol/quinone metabolism) in Aureibaculum algae.
